# alpha-Linolenic acid metabolism - Aeromonas dhakensis
KEGG pathway adh00592
Organism: Aeromonas dhakensis (Prokaryotes > Bacteria > other Gammaproteobacteria > Aeromonas)
Projected from a reference pathway through KEGG orthologs, so not all of it need apply to this organism.
Class: Metabolism > Lipid metabolism

Reactions:
- 3-Oxo-OPC8-CoA => OPC6-CoA. OPC6-CoA + Acetyl-CoA <=> CoA + 3-Oxo-OPC8-CoA (R07891, EC 2.3.1.16). Catalysed by acetyl-CoA acyltransferase: CK627_04440, fadI (CK627_14550).
- 3-Oxo-OPC6-CoA => OPC4-CoA. OPC4-CoA + Acetyl-CoA <=> CoA + 3-Oxo-OPC6-CoA (R07895, EC 2.3.1.16). Catalysed by acetyl-CoA acyltransferase: CK627_04440, fadI.
- 3-Oxo-OPC4-CoA => (+)-7-Isojasmonic acid CoA. (+)-7-Isojasmonic acid CoA + Acetyl-CoA <=> CoA + 3-Oxo-OPC4-CoA (R07899, EC 2.3.1.16). Catalysed by acetyl-CoA acyltransferase: CK627_04440, fadI.
